Organism: Candidatus Methanoperedens nitratireducens. Proteins placed by automatic annotation (unreviewed entries).

Sub-pathway: sirohydrochlorin from precorrin-2
Step 1 of 1: precorrin-2 dehydrogenase (EC 1.3.1.76). Genes: ANME2D_02773 (A0A062V280), MNV_1350009 (A0A284VKN7)
  precorrin-2 + NAD(+) = sirohydrochlorin + NADH + 2 H(+) [RHEA:15613]

Pathway: siroheme biosynthesis (porphyrin-containing compound metabolism) in Candidatus Methanoperedens nitratireducens.
